Organism: Gryllotalpicola protaetiae. Proteins placed by automatic annotation (unreviewed entries).

Member: glucuronate isomerase (EC 5.3.1.12). Genes: D7I44_03325 (A0A387BNF8)
  D-glucuronate = D-fructuronate [RHEA:13049]

Pathway: pentose and glucuronate interconversion (carbohydrate metabolism) in Gryllotalpicola protaetiae.
